# ATP-dependent chromatin remodeling - Malus domestica (apple)
KEGG pathway mdm03082
Organism: Malus domestica (apple) (Eukaryotes > Plants > Eudicots > Rose family)
Projected from a reference pathway through KEGG orthologs, so not all of it need apply to this organism.
Class: Genetic Information Processing > Chromosome

## Genes
- 103453357: DNA polymerase epsilon subunit 3 [K02326; EC 2.7.7.7]
- 103441877: RuvB-like protein 1 [K04499; EC 5.6.2.4]
- 103452023: RuvB-like protein 1 [K04499; EC 5.6.2.4]
- 103444593: ubiquitin carboxyl-terminal hydrolase 2-like [K05610; EC 3.4.19.12]
- 103451525: ubiquitin carboxyl-terminal hydrolase 2-like [K05610; EC 3.4.19.12]
- 103413071: histone deacetylase 9 [K06067; EC 3.5.1.98]
- 103400055: uncharacterized protein isoform X1 [K08874]
- 103400179: uncharacterized protein isoform X1 [K08874]
- 103406255: histone H2A [K11251]
- 103408540: histone H2A.1-like [K11251]
- 103408563: histone H2AX-like [K11251]
- 103408817: histone H2A.6-like [K11251]
- 103416426: histone H2A.6 [K11251]
- 103423571: histone H2AX [K11251]
- 103427412: histone H2AX-like [K11251]
- 103427413: histone H2AX [K11251]
- 103427812: histone H2A.6-like [K11251]
- 103429392: histone H2A.6 [K11251]
- 103430469: histone H2A.1-like [K11251]
- 103432223: histone H2A variant 1 [K11251]
- 103447734: LOW QUALITY PROTEIN: histone H2A [K11251]
- 103448453: probable histone H2A variant 3 [K11251]
- 103448921: histone H2A variant 1-like [K11251]
- 103449096: histone H2AX [K11251]
- 103450917: histone H2A.1-like [K11251]
- 103436277: uncharacterized protein isoform X1 [K11322]
- 103432239: DNA methyltransferase 1-associated protein 1 [K11324]
- 103407177: uncharacterized protein [K11338; EC 5.6.2.3]
- 103425152: uncharacterized protein [K11338; EC 5.6.2.3]
- 103425110: protein MRG1-like isoform X2 [K11339]
- 103453727: protein MRG1 isoform X1 [K11339]
- 103432065: actin-related protein 4 [K11340]
- 103448937: actin-related protein 4-like [K11340]
- 103400123: transcription initiation factor TFIID subunit 14b-like [K11341]
- 103419820: uncharacterized protein [K11344]
- 103423147: chromodomain-helicase-DNA-binding protein 3 [K11642; EC 5.6.2.-]
- 103401890: ATP-dependent helicase BRM-like [K11647; EC 5.6.2.-]
- 103405393: ATP-dependent helicase BRM [K11647; EC 5.6.2.-]
- 103416368: chromatin structure-remodeling complex protein BSH [K11648]
- 103401723: SWI\/SNF complex subunit SWI3C isoform X1 [K11649]
- 103409642: SWI\/SNF complex subunit SWI3A-like [K11649]
- 103424685: SWI\/SNF complex subunit SWI3C-like isoform X1 [K11649]
- 103434514: SWI\/SNF complex subunit SWI3B [K11649]
- 103437517: SWI\/SNF complex subunit SWI3A isoform X2 [K11649]
- 103446713: SWI\/SNF complex subunit SWI3B-like [K11649]
- 103454251: SWI\/SNF complex subunit SWI3D [K11649]
- 114824789: SWI\/SNF complex subunit SWI3D-like [K11649]
- 103404188: SWI\/SNF complex component SNF12 homolog [K11650]
- 103404194: SWI\/SNF complex component SNF12 homolog [K11650]
- 103421445: SWI\/SNF complex component SNF12 homolog isoform X1 [K11650]
- 103437553: SWI\/SNF complex component SNF12 homolog [K11650]
- 103403781: ISWI chromatin-remodeling complex ATPase CHR11 [K11654; EC 5.6.2.-]
- 103452980: ISWI chromatin-remodeling complex ATPase CHR11 [K11654; EC 5.6.2.-]
- 103445816: helicase SRCAP/SWR1 [K11661; EC 5.6.2.-]
- 114820088: INO80 complex subunit C [K11667]
- 103433994: actin-related protein 5 [K11672]
- 103453415: actin-related protein 8 [K11673]
- 103407687: uncharacterized protein [K22184]
- 103436201: uncharacterized protein isoform X1 [K22184]
- 114822083: uncharacterized protein isoform X1 [K22184]
